AGORA2 Gordonia rubripertincta NBRC 101908: genome-scale metabolic model of Gordonia rubripertincta NBRC 101908 (version 2.01)
AGORA2 reconstructs the metabolism of human-associated microbes: drafts from KBase/ModelSEED refined with the DEMETER pipeline (Heinken et al. 2023, PMID 36658342).

The model has 1445 reactions, 1256 metabolites and 1236 genes. Metabolites by compartment: cytoplasm 1120, extracellular 136.
Reactions are grouped by the subsystem they have in other AGORA2 strains.

Subsystems (reactions, genes):
- Transport, extracellular: 153, 96
- Fatty acid synthesis: 153, 146
- Exchange/demand reaction: 153, 106
- Glycerophospholipid metabolism: 152, 25
- Nucleotide interconversion: 58, 44
- Cell wall biosynthesis: 51, 33
- Valine, leucine, and isoleucine metabolism: 37, 95
- Vitamin B12 metabolism: 31, 30
- Folate metabolism: 31, 36
- Glycolysis/gluconeogenesis: 30, 60
- Arginine and proline metabolism: 27, 30
- Respiration: 23, 55
- Pentose phosphate pathway: 22, 17
- Methionine and cysteine metabolism: 21, 28
- Citric acid cycle: 20, 32
- Glycine, serine, alanine, and threonine metabolism: 19, 39
- NAD metabolism: 19, 19
- Pyruvate metabolism: 18, 41
- Peptide metabolism: 18, 7
- Terpenoid backbone biosynthesis: 17, 9
- Phenylalanine metabolism: 16, 23
- Histidine metabolism: 15, 31
- Ubiquinone and other terpenoid-quinone biosynthesis: 14, 18
- Vitamin B2 metabolism: 14, 16
- Tryptophan metabolism: 13, 30
- Starch and sucrose metabolism: 13, 8
- Purine catabolism: 12, 13
- Purine synthesis: 12, 15
- Thiamine metabolism: 12, 14
- Fructose and mannose metabolism: 12, 11
- CoA synthesis: 11, 14
- Propanoate metabolism: 11, 72
- Tyrosine metabolism: 11, 24
- Butanoate metabolism: 11, 54
- Lysine metabolism: 11, 11
- Vitamin B6 metabolism: 11, 10
- Alanine and aspartate metabolism: 11, 15
- Pyrimidine catabolism: 11, 11
- Glutamate metabolism: 11, 28
- Pyrimidine synthesis: 10, 12
- Heme synthesis: 10, 10
- Fatty acid oxidation: 9, 24
- Aminosugar metabolism: 9, 9
- Sulfur metabolism: 9, 22
- Benzoate degradation: 7, 16
- Glyoxylate and dicarboxylate metabolism: 7, 30
- Urea cycle: 7, 6
- Biotin metabolism: 7, 7
- Beta-alanine metabolism: 6, 21
- Nitrogen metabolism: 6, 3
- Glutathione metabolism: 5, 10
- Cholesterol metabolism: 5, 5
- Inositol phosphate metabolism: 5, 3
- Unassigned: 5, 5
- Nucleotide salvage pathway: 4, 5
- Pentose and glucuronate interconversions: 4, 5
- Galactose metabolism: 4, 4
- Aminobenzoate degradation: 3, 4
- Ascorbate and aldarate metabolism: 3, 3
- Naphthalene degradation: 3, 1
- Selenoamino acid metabolism: 3, 3
- ROS detoxification: 3, 8
- Polycyclic aromatic hydrocarbon degradation: 2, 1
- Oxidative phosphorylation: 2, 7
- Nucleotide sugar metabolism: 2, 4
- tRNA Charging: 2, 2
- Tetrahydrobiopterin metabolism: 2, 2
- Miscellaneous: 2, 7
- Squalene and cholesterol synthesis: 2, 2
- Lipopolysaccharide biosynthesis: 2, 2
- Bile acid synthesis: 2, 11
- Drug metabolism: 1, 1
- Biosynthesis of siderophore group nonribosomal peptides: 1, 1
- Plant polysaccharide degradation: 1, 0
- Methane metabolism: 1, 1
- Vitamin A metabolism: 1, 9
- Others: 1, 2
- CoA catabolism: 1, 2
- Reactions with no subsystem: 1, 0

Biomass reaction biomass487: 0.0030965 10-Formyltetrahydrofolate + 0.0030965 2-Demethylmenaquinone 8 + 0.0030965 5-Methyltetrahydrofolate + 0.0030965 acyl carrier protein + 0.025011 Peptidoglycan polymer (n subunits) + 0.0030965 Adenosylcobalamin + 0.42793 L-alanine + 0.0030965 S-Adenosyl-L-methionine + 0.2467 L-arginine + 0.20083 L-asparagine + 0.20083 L-aspartate + 40.1102 ATP + 0.0030965 calcium(2+) + 0.0030965 Chloride + 0.010648 cardiolipin (tetraoctadecanoyl, n-C18:0) + 0.010648 cardiolipin (14-methyl-hexadecanoyl, anteiso-C17) + 0.010648 cardiolipin (15-methyl-hexadecanoyl, iso-C17) + 0.0030965 Coenzyme A + 0.0030965 Co2+ + 0.084104 CTP + 0.0030965 Cu2+ + 0.076146 L-cysteine + 0.010449 dATP + 0.021587 dCTP + 0.021587 dGTP + DNA replication + 0.010449 dTTP + 0.0030965 Flavin adenine dinucleotide oxidized + 0.0030965 Fe2+ + 0.0030965 Fe3+ + 0.21909 L-glutamine + 0.21909 L-glutamate + 0.50987 Glycine + 0.001806 glycerol teichoic acid (n=45), linked, unsubstituted + 0.001806 glycerol teichoic acid (n=45), linked, D-ala substituted + 0.001806 glycerol teichoic acid (n=45), linked, glucose substituted + 0.0030965 Reduced glutathione + 0.13541 GTP + 35.5403 Water + 0.079264 L-histidine + 0.2418 L-isoleucine + 0.0030965 potassium + 0.37539 L-leucine + 0.28544 L-lysine + 0.1278 L-methionine + 0.0030965 magnesium + 0.0030965 Mn2+ + 0.0030965 Menaquinone 8 + 0.0030965 Nicotinamide adenine dinucleotide + 0.0030965 Nicotinamide adenine dinucleotide phosphate + 0.010648 phosphatidylethanolamine (dioctadecanoyl, n-C18:0) + 0.010648 Phosphatidylethanolamine (14-methyl-hexadecanoyl, anteiso-C17) + 0.010648 Phosphatidylethanolamine (15-methyl-hexadecanoyl, iso-C17) + 0.010648 Phosphatidylglycerol (dioctadecanoyl, n-C18:0) + 0.010648 Phosphatidylglycerol (14-methyl-hexadecanoyl, anteiso-C17) + 0.010648 Phosphatidylglycerol (15-methyl-hexadecanoyl, iso-C17) + 0.15452 L-phenylalanine + 0.0030965 Protoheme + 0.18435 L-proline + Protein biosynthesis + 0.0030965 Putrescine + 0.0030965 Pyridoxal 5-phosphate + 0.0030965 Ubiquinone-8 + 0.0030965 Riboflavin + RNA transcription + 0.17946 L-serine + 0.0030965 Siroheme + 0.0030965 sulfate + 0.0030965 Spermidine + 0.001885 minor teichoic acid (acetylgalactosamine glucose phosphate, n=30) + 0.0030965 5,6,7,8-Tetrahydrofolate + 0.0030965 Thiamine diphosphate + 0.21107 L-threonine + 0.047202 L-tryptophan + 0.12068 L-tyrosine + 0.025011 Undecaprenyl diphosphate + 0.001806 UDP-D-glucuronate + 0.090832 UTP + 0.35223 L-valine + 0.0030965 Zinc => 0.025011 Peptidoglycan polymer (n-1 subunits) + 40 ADP + 0.0030965 apoprotein + Produced biomass + 0.0030965 Cobinamide + 0.0030965 5,6-Dimethylbenzimidazole + 40 proton + 39.9969 hydrogenphosphate + 0.48459 Diphosphate